Putrescine biosynthesis III

Organism: Oryza minuta
Source: Plant Reactome R-OMI-1119551; GO: obsolete putrescine biosynthetic process from arginine, via ornithine (GO:0033387)

Inferred computationally, by protein orthology, from the curated rice pathway; names of forms and residue numbers follow that pathway's proteins.

Parent pathway: Amine and polyamine biosynthesis

Steps:

Step 1: Ornithine decarboxylase
Inputs: L-Orn
Outputs: CO2 + Putrescine
Takes place in: cytosol
Catalysed by: MiLcomp133895_c0_seq1, ornithine decarboxylase activity (EC 4.1.1.17)
Where:
  L-Orn = L-ornithinium(1+)
  Putrescine = 1,4-butanediammonium
Leads on, in another pathway, to: Spermidine synthase (in Spermidine biosynthesis)

Participating genes (1): MiLcomp133895_c0_seq1